AGORA2 Peptoniphilus timonensis JC401: Purine catabolism
Organism: Peptoniphilus timonensis JC401
8 reactions and 6 genes.
Reactions are grouped by the subsystem they have in other AGORA2 strains.

1. 5aizc decarboxylase (5AIZCDC), EC 4.1.1.21
   5-amino-1-(5-phospho-D-ribosyl)imidazole-4-carboxylate + H+ -> 5-amino-1-(5-phospho-D-ribosyl)imidazole + CO2  (cytoplasm)
   Genes: (g.24182.CDS.94 and unknown gene) or g.24182.CDS.94
   MetaNetX MNXR81638

2. Purine-Nucleoside Phosphorylase (Deoxyadenosine) (PUNP2), EC 2.4.2.1
   2-deoxyadenosine + phosphate <-> 2-Deoxy-D-ribose 1-phosphate + Adenine  (cytoplasm)
   Genes: g.24182.CDS.559
   Rhea 27745; KEGG R02557; MetaNetX MNXR103344

3. Purine-Nucleoside Phosphorylase (Deoxyguanosine) (PUNP4), EC 2.4.2.1, 2.4.2.4
   Deoxyguanosine + phosphate <-> 2-Deoxy-D-ribose 1-phosphate + Guanine  (cytoplasm)
   Genes: g.24182.CDS.559
   Rhea 27741; KEGG R01969; MetaNetX MNXR103346

4. Purine-Nucleoside Phosphorylase (Deoxyinosine) (PUNP6), EC 2.4.2.1, 2.4.2.4
   Deoxyinosine + phosphate <-> 2-Deoxy-D-ribose 1-phosphate + Hypoxanthine  (cytoplasm)
   Genes: g.24182.CDS.559
   Rhea 27753; KEGG R02748; MetaNetX MNXR103348

5. Purine-Nucleoside Phosphorylase (Inosine) (PUNP5), EC 2.4.2.1, 2.4.2.15
   Inosine + phosphate <-> Hypoxanthine + alpha-D-Ribose 1-phosphate  (cytoplasm)
   Genes: g.24182.CDS.559
   Rhea 27649; KEGG R01863; MetaNetX MNXR103347

6. Purine-Nucleoside Phosphorylase (Guanosine) (PUNP3), EC 2.4.2.1, 2.4.2.15
   Guanosine + phosphate <-> Guanine + alpha-D-Ribose 1-phosphate  (cytoplasm)
   Genes: g.24182.CDS.559
   Rhea 13236; KEGG R02147; MetaNetX MNXR103345

7. xanthine phosphoribosyltransferase (XPPT), EC 2.4.2.22, 2.4.2.8
   5-Phospho-alpha-D-ribose 1-diphosphate + Xanthine -> Diphosphate + Xanthosine 5-phosphate  (cytoplasm)
   Genes: 1095770.3.232.peg
   KEGG R02142; MetaNetX MNXR105243

8. Xanthine phosphoribosyltransferase, reversible (XPPTr), EC 2.4.2.22, 2.4.2.8
   Diphosphate + Xanthosine 5-phosphate <-> 5-Phospho-alpha-D-ribose 1-diphosphate + Xanthine  (cytoplasm)
   Genes: g.24182.CDS.276 or g.24182.CDS.1880 or g.24182.CDS.137
   MetaNetX MNXR70076

Genes: g.24182.CDS.94, g.24182.CDS.559, 1095770.3.232.peg, g.24182.CDS.276, g.24182.CDS.1880, g.24182.CDS.137